Organism: Actinoplanes lutulentus. Proteins placed by automatic annotation (unreviewed entries).

Sub-pathway: dUMP from dCTP
Step 1 of 1: dCTP deaminase (dUMP-forming) (EC 3.5.4.30). Genes: dcd (B0I29_11096, A0A327Z9E2)
  dCTP + 2 H2O = dUMP + NH4(+) + diphosphate [RHEA:19205]

Sub-pathway: dUMP from dCTP (dUTP route)
Step 2 of 2: dUTP diphosphatase (EC 3.6.1.23). Genes: dut (B0I29_112180, A0A327Z7H6)
  dUTP + H2O = dUMP + diphosphate + H(+) [RHEA:10248]

Pathway: dUMP biosynthesis (pyrimidine metabolism) in Actinoplanes lutulentus.
